Target: Slc2a5
Organism: Mus musculus (translated from human by orthology)
Evidence: text mining, prediction, high-throughput screens or automatic expansion of pathway diagrams; not curated as such by hand
Identifier: Q9WV38
Protein name: Solute carrier family 2, facilitated glucose transporter member 5

Text-mined or predicted regulation:
- Cebpa (CCAAT/enhancer-binding protein alpha) regulates transcription of Slc2a5 [PAZAR, DoRothEA confidence D; PMID 20219941]
- Hif1a (Hypoxia-inducible factor 1-alpha) regulates transcription of Slc2a5 [HTRIdb, PAZAR, DoRothEA confidence D; PMID 19828020]
- Tal1 (T-cell acute lymphocytic leukemia protein 1 homolog) regulates transcription of Slc2a5 [PAZAR, DoRothEA confidence D; PMID 21795385]
- Transcription factors without a cited paper, each regulates transcription of Slc2a5: Batf, Bcl11a, Bcl3, Bclaf1, Ccnt2, Chd2, E2f6, Ep300, Gabpa, Hdac2, Hmgn3, Irf4, Junb, Maff, Mafk, Max, Mef2c, Myc, Nfkb1, Pax5, Rad21, Rxra, Smc3, Sp1, Tbp, Tcf12, Wrnip1, Yy1, Zbtb7a, Zeb1, Znf263 [ENCODE-distal]; Ctcf, Egr1 [ENCODE-distal, PAZAR, DoRothEA confidence D]; Ebf1, Mef2a [ENCODE-distal, ENCODE-proximal]; Esr1, Stat1, Tfap2c [PAZAR, DoRothEA confidence D]; Meis1, Terf2 [ReMap, DoRothEA confidence D]; Spi1 [ARACNe-GTEx, ENCODE-distal, ENCODE-proximal, PAZAR, DoRothEA confidence D]